Organism: Solanum tuberosum
Source: MapMan bin assignment (Mercator4 v7, UniTato)

Genes assigned to this bin (1):
- Soltu.DM.12G005640

MapMan bin: Protein biosynthesis > translation elongation > eEF2 mRNA-translocation factor activity > regulatory eEF2 diphthamide-modification > diphthamide biosynthesis co-chaperone *(DPH4)
Identifier: 17.4.2.2.4
Parent bin: Protein biosynthesis > translation elongation > eEF2 mRNA-translocation factor activity > regulatory eEF2 diphthamide-modification
